# Pentose and glucuronate interconversions - Erwinia tasmaniensis
KEGG pathway eta00040
Organism: Erwinia tasmaniensis (Prokaryotes > Bacteria > Enterobacteria > Erwinia)
Derived from the reference map by orthology, which does not show that the pathway is active here.
Class: Metabolism > Carbohydrate metabolism

Reactions:
* UDP-glucose <=> UDP-glucuronate. UDP-glucose + H2O + 2 NAD+ <=> UDP-glucuronate + 2 NADH + 2 H+ (R00286, EC 1.1.1.22). Catalysed by UDPglucose 6-dehydrogenase: ugd (ETA_15770).
* Xylitol <=> D-Xylulose. Xylitol + NAD+ <=> D-Xylulose + NADH + H+ (R01896, EC 1.1.1.14, 1.1.1.9). Catalysed by L-iditol 2-dehydrogenase: ETA_29000; D-xylulose reductase: ETA_16670.
* D-Xylulose <=> D-Xylulose 5-phosphate. ATP + D-Xylulose <=> ADP + D-Xylulose 5-phosphate (R01639, EC 2.7.1.17). Catalysed by xylulokinase: xylB (ETA_16660).
* Pectate => Digalacturonate. Pectate + H2O <=> Digalacturonate + Pectate (R02360, EC 3.2.1.15). Catalysed by polygalacturonase: pehA (ETA_13860).
* D-Glucose 1-phosphate => UDP-glucose. UTP + D-Glucose 1-phosphate <=> Diphosphate + UDP-glucose (R00289, EC 2.7.7.9). Catalysed by UTP--glucose-1-phosphate uridylyltransferase: galF (ETA_13330), galU (ETA_15760).
* D-Xylulose <=> D-Lyxose (R01898, EC 5.3.1.15). Catalysed by D-lyxose ketol-isomerase: ETA_16680.
* Pectate => D-Galacturonate. Pectate + H2O <=> D-Galacturonate + Pectate (R01982, EC 3.2.1.15). Catalysed by polygalacturonase: pehA.
* D-Ribulose 5-phosphate <=> D-Xylulose 5-phosphate (R01529, EC 5.1.3.1). Catalysed by ribulose-phosphate 3-epimerase: rpe (ETA_32020).
* D-Ribulose <=> D-Ribulose 5-phosphate. ATP + D-Ribulose <=> ADP + D-Ribulose 5-phosphate (R01526, EC 2.7.1.16). Catalysed by L-ribulokinase: araB (ETA_17710).
* L-Arabinose <=> L-Ribulose (R01761, EC 5.3.1.4). Catalysed by L-arabinose isomerase: araA (ETA_17720).
* L-Ribulose <=> L-Ribulose 5-phosphate. ATP + L-Ribulose <=> ADP + L-Ribulose 5-phosphate (R02439, EC 2.7.1.16). Catalysed by L-ribulokinase: araB.
* L-Ribulose 5-phosphate <=> D-Xylulose 5-phosphate (R05850, EC 5.1.3.4). Catalysed by L-ribulose-5-phosphate 4-epimerase: araD (ETA_16270).
* D-Arabitol <=> D-Xylulose. D-Arabitol + NAD+ <=> D-Xylulose + NADH + H+ (R05604, EC 1.1.1.11). Catalysed by D-arabinitol 4-dehydrogenase: dalD (ETA_34090).
